Pathway: Homologous recombination - Malaciobacter mytili
KEGG pathway amyt03440
Organism: Malaciobacter mytili (Prokaryotes > Bacteria > Campylobacterota > Malaciobacter)
Derived from the reference map by orthology, which does not show that the pathway is active here.
Class: Genetic Information Processing > Replication and repair

Homologous recombination (HR) is essential for the accurate repair of DNA double-strand breaks (DSBs), potentially lethal lesions. HR takes place in the late S-G2 phase of the cell cycle and involves the generation of a single-stranded region of DNA, followed by strand invasion, formation of a Holliday junction, DNA synthesis using the intact strand as a template, branch migration and resolution. It is investigated that RecA/Rad51 family proteins play a central role. The breast cancer susceptibility protein Brca2 and the RecQ helicase BLM (Bloom syndrome mutated) are tumor suppressors that maintain genome integrity, at least in part, through HR.

## Genes
* recJ (AMYT_2695): single-stranded DNA-specific exonuclease [K07462; EC 3.1.-.-]
* ssb (AMYT_2439): single-stranded DNA binding protein [K03111]
* ssb (AMYT_a0007): single-stranded DNA binding protein [K03111]
* recR (AMYT_1399): recombination protein [K06187]
* recA (AMYT_2621): recombinase [K03553]
* ruvA (AMYT_0953): RuvABC resolvasome, subunit RuvA [K03550]
* ruvB (AMYT_2183): RuvABC resolvasome, subunit RuvB [K03551; EC 5.6.2.4]
* ruvC (AMYT_2777): RuvABC resolvasome, subunit RuvC [K01159; EC 3.1.21.10]
* AMYT_1710: helicase, RecD/TraA family (non-RecBCD) [K03581; EC 3.1.11.5]
* dnaE (AMYT_2702): DNA polymerase III, alpha subunit [K02337; EC 2.7.7.7]
* dnaN (AMYT_0002): DNA polymerase III, beta subunit [K02338; EC 2.7.7.7]
* AMYT_a0010: DNA polymerase III, beta subunit [K02338; EC 2.7.7.7]
* dnaX (AMYT_2389): DNA polymerase III, gamma and tau subunits [K02343; EC 2.7.7.7]
* holA (AMYT_2441): DNA polymerase III, delta subunit [K02340; EC 2.7.7.7]
* holB (AMYT_1471): DNA polymerase III, delta prime subunit [K02341; EC 2.7.7.7]
* dnaQ1 (AMYT_0598): DNA polymerase III, epsilon subunit [K02342; EC 2.7.7.7]
* dnaQ2 (AMYT_0602): DNA polymerase III, epsilon subunit [K02342; EC 2.7.7.7]
* dnaQ3 (AMYT_1872): DNA polymerase III, epsilon subunit [K02342; EC 2.7.7.7]
* AMYT_1993: DEDDh 3'-5' exonuclease domain family protein [K02342; EC 2.7.7.7]
* priA (AMYT_1253): primosomal protein N' [K04066; EC 5.6.2.4]
